Phosphatidylglycerol biosynthesis in Pseudomonas putida KT2440

Class: Phospholipid metabolism. Proteins placed by automatic annotation (unreviewed entries).

Sub-pathway: phosphatidylglycerol from CDP-diacylglycerol
Step 2 of 2: phosphatidylglycerophosphatase (EC 3.1.3.27). Genes: pgpA (PP_0520, Q88QH3)
  a 1,2-diacyl-sn-glycero-3-phospho-(1'-sn-glycero-3'-phosphate) + H2O = a 1,2-diacyl-sn-glycero-3-phospho-(1'-sn-glycerol) + phosphate [RHEA:33751]
